Organism: Oryza sativa japonica
Source: OryzaCyc PMN 17 (computationally predicted pathway/genome database)

Reactions in order:
1. D-glucopyranose 6-phosphate + NADP+ => 6-phospho D-glucono-1,5-lactone + NADPH + H+ (EC 1.1.1.49)
   enzyme: glucose-6-phosphate dehydrogenase (NADP(+)), encoded by Os03g0318500, Os03g0412800, Os07g0406300, Os04g0485300, Os02g0600400
2. 6-phospho D-glucono-1,5-lactone + H2O => H+ + D-gluconate 6-phosphate (EC 3.1.1.31)
   enzyme: 6-phosphogluconolactonase, encoded by Os07g0604000, Os03g0416500, Os09g0529100, Os08g0547100
3. D-gluconate 6-phosphate + NADP+ => D-ribulose 5-phosphate + CO2 + NADPH (EC 1.1.1.44)
   enzyme: phosphogluconate dehydrogenase (NADP(+)-dependent, decarboxylating), encoded by Os11g0484500, Os06g0111500
4. D-ribulose 5-phosphate <=> D-xylulose 5-phosphate (EC 5.1.3.1)
   enzyme: ribulose-phosphate 3-epimerase, encoded by Os03g0169100, Os09g0505700
5. D-ribulose 5-phosphate <=> D-ribose 5-phosphate (EC 5.3.1.6)
   enzyme: ribose-5-phosphate isomerase, encoded by Os04g0306400, Os03g0781400, Os07g0176900, Os01g0542000
6. D-ribose 5-phosphate + D-xylulose 5-phosphate <=> D-sedoheptulose 7-phosphate + D-glyceraldehyde 3-phosphate (EC 2.2.1.1)
   enzyme: transketolase, encoded by Os04g0266900, Os06g0133800
   follows step 4
7. D-sedoheptulose 7-phosphate + D-glyceraldehyde 3-phosphate <=> β-D-fructofuranose 6-phosphate + D-erythrose 4-phosphate (EC 2.2.1.2)
   enzyme: transaldolase, encoded by Os08g0154300, Os01g0926300
8. D-erythrose 4-phosphate + D-xylulose 5-phosphate <=> β-D-fructofuranose 6-phosphate + D-glyceraldehyde 3-phosphate (EC 2.2.1.1)
   no enzyme is linked to this step in the database

Genes (21): Os03g0318500, Os03g0412800, Os07g0406300, Os04g0485300, Os02g0600400, Os07g0604000, Os03g0416500, Os09g0529100, Os08g0547100, Os11g0484500, Os06g0111500, Os03g0169100, Os09g0505700, Os04g0306400, Os03g0781400, Os07g0176900, Os01g0542000, Os04g0266900, Os06g0133800, Os08g0154300, Os01g0926300

Pathway name: pentose phosphate pathway

Identifier: PENTOSE-P-PWY
Pathway class: Pentose Phosphate Pathways
Sub-pathways: pentose phosphate pathway (oxidative branch) I; pentose phosphate pathway (non-oxidative branch) I
